Pathway: ECM-receptor interaction - Gymnodraco acuticeps
KEGG pathway gacu04512
Organism: Gymnodraco acuticeps (Eukaryotes > Animals > Fishes > other Teleostei)
Genes are placed on KEGG's reference pathway by orthology. The organism may not use every step.
Class: Environmental Information Processing > Signaling molecules and interaction

[Interactions and regulation (reference wiring, genes placed by orthology)]
- col1a1b group (col1a1b, col1a2, col2a1b, col2a1a, col4a2, col4a1, col6a4a, col6a3, col6a1, col6a2, col9a1a, col9a1b, col9a3, col9a2, 117534517 [COL1A], 117546028 [COL4A], 117546029 [COL4A], 117552564 [COL4A], 117562420 [COL4A], 117536437 [COL6A], 117556831 [COL6A]) activates the complex of itgb1a/117553685 [ITGB1]/117558720 [ITGB1] + itga1.
- lamb1b group (lamb1b, lama4, lamb2l, lamb2, lamc3, 117557458 [LAMB1], 117548768 [LAMA1_2], 117558413 [LAMA3_5], 117558744 [LAMA3_5], si:ch1073-15f12.3, 117558203 [LAMB4]) activates the complex of itgb1a/117553685 [ITGB1]/117558720 [ITGB1] + itga1.
- col1a1b group activates the complex of itga2.2 + itgb1a/117553685 [ITGB1]/117558720 [ITGB1].
- lamb1b group activates the complex of itga2.2 + itgb1a/117553685 [ITGB1]/117558720 [ITGB1].
- fn1a activates the complex of itga8 + itgb1a/117553685 [ITGB1]/117558720 [ITGB1].
- vtnb/vtna activates the complex of itga8 + itgb1a/117553685 [ITGB1]/117558720 [ITGB1].
- tnc group (tnc, tnxba, tnr, tnn, zmp:0000000846, 117536485 [TN]) activates the complex of itga8 + itgb1a/117553685 [ITGB1]/117558720 [ITGB1].
- The complex of npnta + frem2b/117542293 [FREM1_2] + fras1 activates the complex of itga8 + itgb1a/117553685 [ITGB1]/117558720 [ITGB1].
- vtnb/vtna activates itgb3b/itgb3a.
- fn1a activates itgb3b/itgb3a.
- vwf activates itgb3b/itgb3a.
- col1a1b group activates cd44b.
- cd44b is linked to Hyaluronic acid via Hyaluronic acid.
- fn1a activates cd44b.
- lamb1b group activates cd44b.
- col1a1b group activates sdc4/117556785 [SDC4].
- fn1a activates sdc4/117556785 [SDC4].
- chad activates the complex of itga2.2 + itgb1a/117553685 [ITGB1]/117558720 [ITGB1].
- lamb1b group activates the complex of itga3b + itgb1a/117553685 [ITGB1]/117558720 [ITGB1].
- reln activates the complex of itga3b + itgb1a/117553685 [ITGB1]/117558720 [ITGB1].
- thbs1b group (thbs1b, thbs4a, thbs2a, comp, 117550137 [THBS1], 117544024 [THBS2S], 117546060 [THBS2S]) activates the complex of itga3b + itgb1a/117553685 [ITGB1]/117558720 [ITGB1].
- col1a1b group activates the complex of itga3b + itgb1a/117553685 [ITGB1]/117558720 [ITGB1].
- tnc group activates the complex of itga9 + itgb1a/117553685 [ITGB1]/117558720 [ITGB1].
- col1a1b group activates the complex of itga9 + itgb1a/117553685 [ITGB1]/117558720 [ITGB1].
- lamb1b group activates the complex of itga9 + itgb1a/117553685 [ITGB1]/117558720 [ITGB1].
- tnc group activates itgb3b/itgb3a.
- thbs1b group activates itgb3b/itgb3a.
- vtnb/vtna activates itgb3b/itgb3a.
- fn1a activates itgb3b/itgb3a.
- vwf activates itgb3b/itgb3a.
- thbs1b group activates itgb3b/itgb3a.
- thbs1b group activates sdc4/117556785 [SDC4].
- tnc group activates sdc4/117556785 [SDC4].
- lamb1b group activates 117561420 [SV2].
- fn1a activates the complex of itga3b + itgb1a/117553685 [ITGB1]/117558720 [ITGB1].
- fn1a activates the complex of itga4 + itgb1a/117553685 [ITGB1]/117558720 [ITGB1].
- col1a1b group activates the complex of itga10 + itgb1a/117553685 [ITGB1]/117558720 [ITGB1].
- col1a1b group activates the complex of itga11a/117532977 [ITGA11] + itgb1a/117553685 [ITGB1]/117558720 [ITGB1].
- fn1a activates itgb1a/117553685 [ITGB1]/117558720 [ITGB1].
- vtnb/vtna activates itgb5.
- fn1a activates itgb6.
- thbs1b group activates cd36.
- vwf activates the complex of gp9 + gp1bb + 117532906 [GP5].
- fn1a activates the complex of itga5/117557422 [ITGA5] + itgb1a/117553685 [ITGB1]/117558720 [ITGB1].
- lamb1b group activates the complex of itga6a/117532743 [ITGA6] + itgb1a/117553685 [ITGB1]/117558720 [ITGB1].
- vtnb/vtna activates itgb1a/117553685 [ITGB1]/117558720 [ITGB1].
- tnc group activates itgb6.
- col1a1b group activates itgb8.
- fn1a activates itgb8.
- lamb1b group activates itgb8.
- lamb1b group activates the complex of itga7 + itgb1a/117553685 [ITGB1]/117558720 [ITGB1].
- fn1a activates itga4.
- vtnb/vtna activates itgb8.
- lamb1b group activates the complex of itgb4 + itga6a/117532743 [ITGA6].
- hmmr is linked to Hyaluronic acid via Hyaluronic acid.

[Genes]
- vwf (117557700): von Willebrand factor [K03900]
- thbs4a (117536040): thrombospondin-4a isoform X1 [K04659]
- thbs2a (117536862): thrombospondin-2 [K04659]
- 117544024: thrombospondin-2-like [K04659]
- comp (117544212): cartilage oligomeric matrix protein [K04659]
- 117546060: thrombospondin-4-B-like [K04659]
- lamb1b (117552473): laminin subunit beta-1b [K05636]
- 117557458: laminin, beta 1 [K05636]
- 117548768: laminin, alpha 1/2 [K05637]
- fn1a (117553351): fibronectin 1a isoform X1 [K05717]
- itgb1a (117550231): integrin beta-1a isoform X1 [K05719]
- 117553685: integrin beta-1-like [K05719]
- 117558720: integrin beta-1-like [K05719]
- 117534517: collagen type I alpha [K06236]
- col1a1b (117547364): LOW QUALITY PROTEIN: collagen, type I, alpha 1b [K06236]
- col1a2 (117562871): collagen alpha-2(I) chain [K06236]
- 117546028: LOW QUALITY PROTEIN: collagen alpha-5(IV) chain-like [K06237]
- 117546029: LOW QUALITY PROTEIN: collagen alpha-6(IV) chain-like [K06237]
- 117552564: collagen alpha-4(IV) chain-like [K06237]
- col4a2 (117556853): collagen alpha-2(IV) chain isoform X1 [K06237]
- col4a1 (117556854): collagen alpha-1(IV) chain [K06237]
- 117562420: collagen alpha-3(IV) chain-like [K06237]
- 117536437: LOW QUALITY PROTEIN: collagen alpha-6(VI) chain-like [K06238]
- col6a4a (117536440): collagen alpha-6(VI) chain isoform X1 [K06238]
- col6a3 (117536998): LOW QUALITY PROTEIN: uncharacterized protein col6a3 [K06238]
- col6a1 (117556620): collagen alpha-1(VI) chain [K06238]
- col6a2 (117556630): collagen alpha-2(VI) chain [K06238]
- 117556831: collagen alpha-2(VI) chain-like [K06238]
- 117558413: laminin, alpha 3/5 [K06240]
- 117558744: laminin, alpha 3/5 [K06240]
- lama4 (117543837): laminin subunit alpha-4 [K06241]
- lamb2l (117547679): laminin subunit beta-2 [K06243]
- lamb2 (117547712): laminin subunit beta-2 [K06243]
- si:ch1073-15f12.3 (117551344): laminin subunit beta-3 [K06244]
- 117558203: laminin, beta 4 [K06245]
- lamc3 (117561488): laminin subunit gamma-3 [K06247]
- chad (117547064): chondroadherin [K06248]
- reln (117538903): reelin isoform X1 [K06249; EC 3.4.21.-]
- vtnb (117540042): vitronectin b [K06251]
- vtna (117552219): vitronectin a [K06251]
- tnc (117534965): tenascin isoform X1 [K06252]
- 117536485: tenascin [K06252]
- tnxba (117553913): tenascin [K06252]
- tnr (117558363): tenascin-R isoform X1 [K06252]
- tnn (117558402): tenascin-N isoform X1 [K06252]
- zmp:0000000846 (117561436): tenascin isoform X1 [K06252]
- agrn (117532844): agrin [K06254]
- cd44b (117545930): CD44 antigen [K06256]
- 117561420: synaptic vesicle glycoprotein 2C-like [K06258]
- cd36 (117552446): platelet glycoprotein 4 isoform X1 [K06259]
- 117532906: LOW QUALITY PROTEIN: platelet glycoprotein V-like [K06260]
- gp1bb (117560839): platelet glycoprotein Ib beta chain [K06262]
- gp9 (117542985): platelet glycoprotein IX [K06263]
- hmmr (117545251): hyaluronan-mediated motility receptor [K06267]
- itga1 (117551245): integrin alpha-1 [K06480]
- itga2.2 (117561281): integrin alpha-2 [K06481]
- itga3b (117545138): integrin alpha-3b [K06482]
- itga4 (117544493): LOW QUALITY PROTEIN: integrin alpha-4 [K06483]
- itga5 (117542227): LOW QUALITY PROTEIN: integrin alpha-5 [K06484]
- 117557422: integrin alpha-5-like [K06484]
- 117532743: integrin alpha-6-like isoform X1 [K06485]
- itga6a (117544430): integrin alpha-6 [K06485]
- itgb3b (117544911): integrin beta-3b isoform X1 [K06493]
- itgb3a (117548627): integrin beta-3a [K06493]
- itgb4 (117533136): integrin beta-4 [K06525]
- itga7 (117534196): integrin alpha-7 isoform X1 [K06583]
- itga8 (117554091): integrin alpha-8 [K06584]
- itga9 (117542172): integrin alpha-9 [K06585]
- itga10 (117541013): integrin alpha-10 [K06586]
- 117532977: integrin alpha 11 [K06587]
- itga11a (117549382): integrin alpha-11a [K06587]
- itgb5 (117538090): LOW QUALITY PROTEIN: integrin beta-5 [K06588]
- itgb6 (117549308): integrin beta-6 [K06589]
- itgb8 (117562857): LOW QUALITY PROTEIN: integrin beta-8 [K06591]
- npnta (117555325): nephronectin [K06824]
- col9a1a (117535720): LOW QUALITY PROTEIN: collagen, type IX, alpha 1a [K08131]
- col9a1b (117536854): collagen, type IX, alpha 1b isoform X1 [K08131]
- col9a3 (117543083): collagen alpha-3(IX) chain [K08131]
- col9a2 (117559967): collagen alpha-2(IX) chain [K08131]
- sdc4 (117553468): syndecan 4 [K16338]
- 117556785: syndecan 4 [K16338]
- thbs1b (117549253): thrombospondin-1 [K16857]
- 117550137: thrombospondin-1-like isoform X1 [K16857]
- col2a1b (117534172): collagen, type II, alpha 1b isoform X1 [K19719]
- col2a1a (117543001): collagen, type II, alpha 1a isoform X1 [K19719]
- fras1 (117546474): extracelluar matrix protein FRAS1 [K23379]
- frem2b (117540446): FRAS1-related extracelluar matrix protein 1/2 [K23380]
- 117542293: FRAS1-related extracelluar matrix protein 1/2 [K23380]
